Peptidoglycan biosynthesis in Deinococcus radiophilus

Class: Cell wall biogenesis. Proteins placed by automatic annotation (unreviewed entries).

Member: D-alanine--D-alanine ligase (EC 6.3.2.4). Genes: ddl (EJ104_01300, A0A3S0JX97)
  2 D-alanine + ATP = D-alanyl-D-alanine + ADP + phosphate + H(+) [RHEA:11224]
Member: UDP-N-acetylmuramate dehydrogenase (EC 1.3.1.98). Genes: murB (EJ104_02035, A0A3S0IC70)
  UDP-N-acetyl-alpha-D-muramate + NADP(+) = UDP-N-acetyl-3-O-(1-carboxyvinyl)-alpha-D-glucosamine + NADPH + H(+) [RHEA:12248]
Member: glutamate racemase (EC 5.1.1.3). Genes: murI (EJ104_09840, A0A431VR72)
  L-glutamate = D-glutamate [RHEA:12813]
Member: UDP-N-acetylmuramoyl-L-alanine--D-glutamate ligase (EC 6.3.2.9). Genes: murD (EJ104_00845, A0A3S0IT36)
  UDP-N-acetyl-alpha-D-muramoyl-L-alanine + D-glutamate + ATP = UDP-N-acetyl-alpha-D-muramoyl-L-alanyl-D-glutamate + ADP + phosphate + H(+) [RHEA:16429]
Member: UDP-N-acetylglucosamine 1-carboxyvinyltransferase (EC 2.5.1.7). Genes: murA (EJ104_10080, A0A3S0JNG6)
  phosphoenolpyruvate + UDP-N-acetyl-alpha-D-glucosamine = UDP-N-acetyl-3-O-(1-carboxyvinyl)-alpha-D-glucosamine + phosphate [RHEA:18681]
Member: UDP-N-acetylmuramate--L-alanine ligase (EC 6.3.2.8). Genes: murC (EJ104_02030, A0A431W4B3)
  UDP-N-acetyl-alpha-D-muramate + L-alanine + ATP = UDP-N-acetyl-alpha-D-muramoyl-L-alanine + ADP + phosphate + H(+) [RHEA:23372]
Member: UDP-N-acetylmuramoyl-tripeptide--D-alanyl-D-alanine ligase (EC 6.3.2.10). Genes: murF (EJ104_13135, A0A3S0R9C3)
  D-alanyl-D-alanine + UDP-N-acetyl-alpha-D-muramoyl-L-alanyl-gamma-D-glutamyl-meso-2,6-diaminopimelate + ATP = UDP-N-acetyl-alpha-D-muramoyl-L-alanyl-gamma-D-glutamyl-meso-2,6-diaminopimeloyl-D-alanyl-D-alanine + ADP + phosphate + H(+) [RHEA:28374]
Member: phospho-N-acetylmuramoyl-pentapeptide-transferase (EC 2.7.8.13). Genes: mraY (EJ104_00235, A0A3S0KHM5)
  UDP-N-acetyl-alpha-D-muramoyl-L-alanyl-gamma-D-glutamyl-meso-2,6-diaminopimeloyl-D-alanyl-D-alanine + di-trans,octa-cis-undecaprenyl phosphate = di-trans,octa-cis-undecaprenyl diphospho-N-acetyl-alpha-D-muramoyl-L-alanyl-D-glutamyl-meso-2,6-diaminopimeloyl-D-alanyl-D-alanine + UMP [RHEA:28386]
Member: undecaprenyldiphospho-muramoylpentapeptide beta-N-acetylglucosaminyltransferase (EC 2.4.1.227). Genes: murG (EJ104_02025, A0A431W4D4)
  di-trans,octa-cis-undecaprenyl diphospho-N-acetyl-alpha-D-muramoyl-L-alanyl-D-glutamyl-meso-2,6-diaminopimeloyl-D-alanyl-D-alanine + UDP-N-acetyl-alpha-D-glucosamine = di-trans,octa-cis-undecaprenyl diphospho-[N-acetyl-alpha-D-glucosaminyl-(1->4)]-N-acetyl-alpha-D-muramoyl-L-alanyl-D-glutamyl-meso-2,6-diaminopimeloyl-D-alanyl-D-alanine + UDP + H(+) [RHEA:31227]
Other members. Genes: murE (EJ104_09025, A0A3S0IKK5), murE (EJ104_08765, A0A3S0JPF1)
